Organism: Kribbella shirazensis. Proteins placed by automatic annotation (unreviewed entries).

Sub-pathway: xanthine from guanine
Step 1 of 1: guanine deaminase (EC 3.5.4.3). Genes: BJY22_000873 (A0A7X5V6K9)
  guanine + H2O + H(+) = xanthine + NH4(+) [RHEA:14665]

Pathway: guanine degradation (purine metabolism) in Kribbella shirazensis.
